AGORA2 Massilibacterium senegalense DSM 100455: Valine, leucine, and isoleucine metabolism
Organism: Massilibacterium senegalense DSM 100455
24 reactions and 22 genes.
Reactions are grouped by the subsystem they have in other AGORA2 strains.

1. (R)-2,3-Dihydroxy-3-methylpentanoate:NADP+ oxidoreductase, EC 1.1.1.86
   (R)-2,3-Dihydroxy-3-methylpentanoate + NADP+ ⇌ (R)-3-Hydroxy-3-methyl-2-oxopentanoate + H+ + NADPH  (cytoplasm)
   Genes: BN1372_RS09865
   MetaNetX MNXR83171

2. 3-Methylbutanoyl-CoA:(acceptor) 2,3-oxidoreductase, EC 1.3.8.4
   FAD + Isovaleryl-CoA ⇌ 3-methylbut-2-enoyl-CoA(4-) + FADH2  (cytoplasm)
   Genes: BN1372_RS09760
   MetaNetX MNXR81484

3. Methylcrotonyl-CoA carboxylase, EC 6.4.1.4
   3-methylbut-2-enoyl-CoA(4-) + ATP + Bicarbonate ⇌ trans-3-methylglutaconyl-CoA(5-) + ADP + H+ + phosphate  (cytoplasm)
   Genes: BN1372_RS09730
   MetaNetX MNXR3438

4. (S)-3-Hydroxy-3-methylglutaryl-CoA hydro-lyase, EC 4.2.1.18
   Hydroxymethylglutaryl-CoA ⇌ trans-3-methylglutaconyl-CoA(5-) + H2O  (cytoplasm)
   Genes: BN1372_RS09735
   MetaNetX MNXR3519

5. dihydroxy-acid dehydratase (2,3-dihydroxy-3-methylbutanoate), EC 4.2.1.9
   (R)-2,3-Dihydroxy-3-methylbutanoate → 3-methyl-2-oxobutanoate + H2O  (cytoplasm)
   Genes: BN1372_RS09880
   MetaNetX MNXR68691

6. 3-methyl-2-oxobutanoate synthase, EC 2.3.3.13, 4.1.3.12
   3-Carboxy-3-hydroxy-4-methylpentanoate + CoA + H+ ⇌ 3-methyl-2-oxobutanoate + Acetyl-CoA + H2O  (cytoplasm)
   Genes: BN1372_RS09860
   MetaNetX MNXR3135

7. Valine Transaminase, EC 2.6.1.42, 2.6.1.6
   2-Oxoglutarate + L-valine ⇌ 3-methyl-2-oxobutanoate + L-glutamate  (cytoplasm)
   Genes: BN1372_RS09885
   KEGG R01214; MetaNetX MNXR96230

8. Isoleucine Transaminase, EC 2.6.1.42
   2-Oxoglutarate + L-isoleucine ⇌ 3-methyl-2-oxopentanoate + L-glutamate  (cytoplasm)
   Genes: BN1372_RS09885
   Rhea 24804; KEGG R02199; MetaNetX MNXR96228

9. Leucine Transaminase, EC 2.6.1.42, 2.6.1.6, 2.6.1.67
   2-Oxoglutarate + L-leucine ⇌ 4-methyl-2-oxopentanoate + L-glutamate  (cytoplasm)
   Genes: BN1372_RS09885
   Rhea 18324; KEGG R01090; MetaNetX MNXR96229

10. Dihydroxy-acid dehydratase (2,3-dihydroxy-3-methylpentanoate), EC 4.2.1.9
   (R)-2,3-Dihydroxy-3-methylpentanoate → 3-methyl-2-oxopentanoate + H2O  (cytoplasm)
   Genes: BN1372_RS09880
   MetaNetX MNXR79704

11. 3 hydroxyisobutyrate dehydrogenase, EC 1.1.1.31
   3-hydroxy-2-methylpropanoate + NAD+ → 2-methyl-3-oxopropanoate + H+ + NADH  (cytoplasm)
   Genes: BN1372_RS01990 or BN1372_RS11475
   MetaNetX MNXR2960

12. (2R,3S)-3-methylmalate:NAD+ oxidoreductase
   D-erythro-3-Methylmalate + NAD+ → 2-Oxobutanoate + CO2 + NADH  (cytoplasm)
   Genes: BN1372_RS09855

13. (S)-2-Aceto-2-hydroxybutanoate pyruvate-lyase (carboxylating), EC 2.2.1.6
   2-Oxobutanoate + Hydroxy ethyl Thiamin diphosphate ⇌ (S)-2-Aceto-2-hydroxybutanoate + Thiamine diphosphate  (cytoplasm)
   Genes: BN1372_RS09870 and BN1372_RS09875
   MetaNetX MNXR79679

14. pyruvatethiamin diphosphate acetaldehydetransferase, EC 2.2.1.6
   H+ + Pyruvate + Thiamine diphosphate → CO2 + Hydroxy ethyl Thiamin diphosphate  (cytoplasm)
   Genes: (BN1372_RS09870 and BN1372_RS09875) or (BN1372_RS04800 and BN1372_RS04795)
   MetaNetX MNXR73600

15. Lipoamide synthase, EC 1.2.4.1
   S-Acetyldihydrolipoamide + Thiamine diphosphate → Hydroxy ethyl Thiamin diphosphate + lipoamide  (cytoplasm)
   Genes: BN1372_RS04800 and BN1372_RS04795
   MetaNetX MNXR79609

16. 3-isopropylmalate dehydrogenase (EC 1.1.1.85)
   3-Carboxy-2-hydroxy-4-methylpentanoate + NAD+ ⇌ 3-Carboxy-4-methyl-2-oxopentanoate + H+ + NADH  (cytoplasm)
   Genes: BN1372_RS09855
   MetaNetX MNXR3132

17. 2-Oxo-4-methyl-3-carboxypentanoate decarboxylation, EC 1.1.1.85
   3-Carboxy-4-methyl-2-oxopentanoate + H+ → 4-methyl-2-oxopentanoate + CO2  (cytoplasm)
   MetaNetX MNXR3962

18. 3-isopropylmalate dehydratase, EC 4.2.1.33
   3-Carboxy-2-hydroxy-4-methylpentanoate ⇌ 2-Isopropylmaleate + H2O  (cytoplasm)
   Genes: BN1372_RS09845 or (BN1372_RS09850 and BN1372_RS09845) or BN1372_RS09850
   MetaNetX MNXR3134

19. 2-isopropylmalate hydratase, EC 4.2.1.33
   2-Isopropylmaleate + H2O ⇌ 3-Carboxy-3-hydroxy-4-methylpentanoate  (cytoplasm)
   Genes: BN1372_RS09845 or (BN1372_RS09850 and BN1372_RS09845) or BN1372_RS09850
   MetaNetX MNXR3133

20. ketol-acid reductoisomerase (2,3-dihydroxy-3-methylbutanoate), EC 1.1.1.86
   (R)-2,3-Dihydroxy-3-methylbutanoate + NADP+ ⇌ (S)-2-Acetolactate + H+ + NADPH  (cytoplasm)
   Genes: BN1372_RS09865
   MetaNetX MNXR69294

21. ketol-acid reductoisomerase (2,3-dihydroxy-3-methylbutanoate), EC 1.1.1.86
   (R)-2,3-Dihydroxy-3-methylbutanoate + NADP+ ⇌ 2-Oxo-3-hydroxyisovalerate + H+ + NADPH  (cytoplasm)
   Genes: BN1372_RS09865
   MetaNetX MNXR74267

22. 2-Methylacetyl-CoA thiolase, EC 2.3.1.16
   2-methylacetoacetyl-CoA(4-) + CoA → Acetyl-CoA + Propanoyl-CoA  (cytoplasm)
   Genes: BN1372_RS11470 or BN1372_RS01980 or BN1372_RS11400
   MetaNetX MNXR342

23. Methylmalonyl Coenzyme A Decarboxylase, EC 4.1.1.9
   H+ + (S)-methylmalonyl-CoA(5-) → CO2 + Propanoyl-CoA  (cytoplasm)
   Genes: BN1372_RS08275
   MetaNetX MNXR74464

24. 3-oxoacid CoA-transferase (Succinyl-CoA: acetoacetate), EC 2.8.3.5
   Acetoacetate + Succinyl-CoA → Acetoacetyl-CoA + Succinate  (cytoplasm)
   Genes: BN1372_RS09720 or BN1372_RS09725